L-ascorbate biosynthesis VII (plants, D-galacturonate pathway)

Organism: Amaranthus hypochondriacus
Source: AhypochondriacusCyc enzyme list, placed on PMN pathways by enzyme name (computationally predicted pathway/genome database)

Reactions in order:
1. D-galactopyranuronate <=> aldehydo-D-galacturonate (RXN-14753; spontaneous)
2. aldehydo-D-galacturonate + NADPH + H+ => L-galactonate + NADP+ (EC 1.1.1.365; RXN-11151)
   no enzyme is linked to this step in the database
3. L-galactonate + H+ <=> L-galactono-1,4-lactone + H2O (EC 3.1.1; RXN-11152; location: cytosol, periplasm (sensu Gram-negative Bacteria))
   no enzyme is linked to this step in the database
4. 2 oxidized c-type cytochrome + L-galactono-1,4-lactone => L-ascorbate + 2 reduced c-type cytochrome + 3 H+ (EC 1.3.2.3; GALACTONOLACTONE-DEHYDROGENASE-RXN)
   enzyme: L-galactono-1,4-lactone dehydrogenase, encoded by AH006712

Genes (1): AH006712

Identifier: PWY-8143
Pathway class: Ascorbate Biosynthesis
Expected taxonomic range: Viridiplantae
References: PMID 18460785, 9620799, 12954627, 14976233, 14466265, 13363799, 10517845, 12524550, 20691085, 21984649

Summary (from the reference record of this pathway):
General Background L-ascorbate (ascorbic acid, vitamin C) is a reducing agent and antioxidant biosynthesized by plants, eukaryotic algae, some bacteria and many, but not all vertebrates.L-ascorbate is an essential vitamin in the diet of humans, non-human primates and certain other vertebrates that cannot biosynthesize it. These species rely on mechanisms for efficient uptake and recycling of this vitamin (see pathway ascorbate recycling (cytosolic)). A deficiency of vitamin C leads to the disorder scurvy. L-ascorbate is used in the pharmaceutical industry for the production of vitamin supplements, cosmetics and therapeutic preparations. It is also used in the food, beverage and animal feed industries. Reviewed in [PMID 16516325, 17222174]. In photosynthesizing plants and eukaryotic algae L-ascorbate has roles in metabolism, electron transport, the cell cycle and responses to pathogens and abiotic stress. When coupled with its redox system, the ascorbate/glutathione cycle, L-ascorbate can effectively regulate cellular hydrogen peroxide levels (see pathway ascorbate glutathione cycle) [PMID 18460785]. Interestingly, Cyanobacteriota do not possess any of the known enzymes for ascorbate biosynthesis, and minimize photo-oxidative stress using alternative mechanisms, such as peroxiredoxins, catalases and glutathione peroxidases, suggesting that the use of ascorbate evolved after the endosymbiotic acquisition of a cyanobacterial ancestor by a non-photosynthetic eukaryote [PMID 23109712, 25768426]. Ascorbate Biosynthesis in Plants Four different pathways for the biosynthesis of L-ascorbate have been described in plants. • The first plant pathway was suggested in 1998 by Wheeler et al [PMID 9620799]. The pathway starts from GDP-α-D-mannose and proceeds via the key intermediates L-galactopyranose and L-galactono-1,4-lactone (see L-ascorbate biosynthesis I (L-galactose pathway)). • A second pathway, known as the L-gulose pathway, also starts with GDP-α-D-mannose. However, that pathway proceeds via the key intermediates L-gulopyranose and L-gulono-1,4-lactone [PMID 12954627] (see L-ascorbate biosynthesis II (plants, L-gulose pathway)). • A third pathway was described from Fragaria x ananassa (strawberry). In that pathway L-ascorbate is formed from L-galactono-1,4-lactone, as in the first pathway. However, the pathway starts from D-galacturonate, and proceeds via L-galactonate [PMID 13363799, 12524550]. Tracer and feeding studies have also shown conversion of 6-O-methyl-β-D-galacturonate to L-ascorbate. (see L-ascorbate biosynthesis VII (plants, D-galacturonate pathway)). • A fourth pathway suggested that myo-inositol can also be channeled towards the production of L-ascorbate via EC 1.13.99.1, based on the effect of overexpressing the AT4G26260 gene. According to that proposal, D-glucuronate is reduced to L-gulonate, which is converted to L-ascorbate via L-gulono-1,4-lactone [PMID 14976233] (see L-ascorbate biosynthesis VI (plants, myo-inositol pathway)). About This Pathway Back in 1953 Isherwood et al described conversion of 6-O-methyl-β-D-galacturonate to L-ascorbate in Arabidopsis thaliana [PMID 13036892, 13126085]. Radiotracer [PMID 14466265] and biochemical evidence [PMID 13363799] suggested the enzymatic reduction of derivatives of D-galacturonate to L-galactonate by plant extracts. A 1999 study that looked at the biosynthesis of L-ascorbate in Arabidopsis thaliana by incubation with a range of potential biosynthetic precursors, analogs, and inhibitors confirmed that administration of 6-O-methyl-β-D-galacturonate to cultured cells substantially increases their L-ascorbate content [PMID 10517845]. Additional evidence for the existence of this pathway came with the demonstration that overexpression of EC 1.1.1.365, from Fragaria x ananassa (strawberry) in Arabidopsis thaliana plants results in increased levels of L-ascorbate [PMID 12524550]. This pathway utilizes sugars provided by the breakdown of cell walls to form L-ascorbate. The degradation of pectin releases 6-O-methyl-β-D-galacturonate, which is converted into D-galacturonate by methyl esterase. This is supported by the observation that the high L-ascorbate content found in tomato introgression lines IL124 compared with the parental M82 seems to be due to a higher expression of a pectinesterase and two polygalacturonases [PMID 20691085]. This pathway seems to be active mainly during fruit ripening in some species. In tomato, L-ascorbate synthesis in immature green fruit is enhanced only by the supply of L-galactose, whereas in red ripened fruits by feeding with either L-galactose and D-galacturonate [PMID 21984649].
